IMP biosynthesis via salvage pathway in Gossypium trilobum

Class: Purine metabolism. Proteins placed by automatic annotation (unreviewed entries).

Sub-pathway: IMP from AMP
Step 1 of 1: AMP deaminase (EC 3.5.4.6). Genes: Gotri_016857 (A0A7J9E4R2)
  AMP + H2O + H(+) = IMP + NH4(+) [RHEA:14777]

Not placed at a step:
Other members. Genes: Gotri_025549 (A0A7J9FS85)
